MapMan bin: RNA processing > pre-mRNA splicing > U12-type-intron-specific minor spliceosome > U11 small nuclear ribonucleoprotein particle (snRNP) > protein factor (U11-59K)
Species: Lonicera japonica
Database: MapMan bin assignment (PLAZA 5.0)
Identifier: 16.2.4.1.3
Parent bin: RNA processing > pre-mRNA splicing > U12-type-intron-specific minor spliceosome > U11 small nuclear ribonucleoprotein particle (snRNP)

Genes assigned to this bin (1):
- Lj7C506T5
